# Protein biosynthesis > organelle machinery > plastidial ribosome > large ribosomal subunit proteome > component psRPL29

Organism: Anthoceros agrestis
Source: MapMan bin assignment (PLAZA 5.0)

Genes assigned to this bin (1):
- AagrBONN_evm.TU.Sc2ySwM_117.2528

Identifier: 17.7.2.1.25
Parent bin: Protein biosynthesis > organelle machinery > plastidial ribosome > large ribosomal subunit proteome
